Phosphatidylethanolamine biosynthesis in Tenacibaculum aiptasiae

Class: Phospholipid metabolism. Proteins placed by automatic annotation (unreviewed entries).

Sub-pathway: phosphatidylethanolamine from CDP-diacylglycerol
Step 2 of 2: phosphatidylserine decarboxylase (EC 4.1.1.65). Genes: psd (F7018_17425, A0A7J5A6V8)
  a 1,2-diacyl-sn-glycero-3-phospho-L-serine + H(+) = a 1,2-diacyl-sn-glycero-3-phosphoethanolamine + CO2 [RHEA:20828]
